Organism: Defluviicoccus vanus Ben 114, genome GCF_014672695.1 (Alphaproteobacteria); 28 of 33 orthologous groups of one pathway present.

- RplA, Ribosomal protein L1 (COG0081): HQ394_RS19570 (WP_223291855.1, 231 aa)
- RplC, Ribosomal protein L3 (COG0087): HQ394_RS04925 (WP_190262329.1, 244 aa)
- RplD, Ribosomal protein L4 (COG0088): HQ394_RS04920 (WP_190262327.1, 206 aa)
- RplE, Ribosomal protein L5 (COG0094): HQ394_RS04865 (WP_190262314.1, 179 aa)
- RplF, Ribosomal protein L6P/L9E (COG0097): HQ394_RS04850 (WP_190262308.1, 178 aa)
- RplI, Ribosomal protein L9 (COG0359): HQ394_RS03220 (WP_223292019.1, 192 aa)
- RplJ, Ribosomal protein L10 (COG0244): HQ394_RS04965 (WP_190262343.1, 177 aa)
- RplL, Ribosomal protein L7/L12 (COG0222): HQ394_RS04960 (WP_190262341.1, 126 aa)
- RplM, Ribosomal protein L13 (COG0102): HQ394_RS18665 (WP_190261445.1, 152 aa)
- RplO, Ribosomal protein L15 (COG0200): HQ394_RS04830 (WP_190262300.1, 174 aa)
- RplP, Ribosomal protein L16/L10AE (COG0197): HQ394_RS04890 (WP_190262319.1, 139 aa)
- RplQ, Ribosomal protein L17 (COG0203): HQ394_RS04800 (WP_223291853.1, 143 aa)
- RplR, Ribosomal protein L18 (COG0256): HQ394_RS04845 (WP_190262306.1, 120 aa)
- RplS, Ribosomal protein L19 (COG0335): HQ394_RS16200 (WP_190261085.1, 156 aa)
- RplT, Ribosomal protein L20 (COG0292): HQ394_RS09575 (WP_190260075.1, 131 aa)
- RplU, Ribosomal protein L21 (COG0261): HQ394_RS07925 (WP_190262784.1, 136 aa)
- RplV, Ribosomal protein L22 (COG0091): HQ394_RS04900 (WP_190262323.1, 127 aa)
- RplW, Ribosomal protein L23 (COG0089): HQ394_RS04915 (WP_223292033.1, 104 aa)
- RplY, Ribosomal protein L25 (general stress protein Ctc) (COG1825): HQ394_RS05780 (WP_190262480.1, 208 aa)
- RpmA, Ribosomal protein L27 (COG0211): HQ394_RS07930 (WP_190262785.1, 85 aa)
- RpmB, Ribosomal protein L28 (COG0227): HQ394_RS08225 (WP_190262830.1, 97 aa)
- RpmC, Ribosomal protein L29 (COG0255): HQ394_RS04885 (WP_190262318.1, 72 aa)
- RpmD, Ribosomal protein L30/L7E (COG1841): HQ394_RS04835 (WP_190262302.1, 66 aa)
- RpmE, Ribosomal protein L31 (COG0254): HQ394_RS08190 (WP_223292063.1, 83 aa)
- RpmG, Ribosomal protein L33 (COG0267): HQ394_RS05875 (WP_190262490.1, 55 aa)
- RpmH, Ribosomal protein L34 (COG0230): HQ394_RS16400 (WP_190261115.1, 44 aa)
- RpmI, Ribosomal protein L35 (COG0291): HQ394_RS09580 (WP_190260076.1, 66 aa)
- RpmJ, Ribosomal protein L36 (COG0257): HQ394_RS06525 (WP_190262599.1, 41 aa)
Not found in this genome: RplB (COG0090), RplK (COG0080), RplN (COG0093), RplX (COG0198), RpmF (COG0333)

Pathway or system: Ribosome 50S subunit.
